Organism: Grimontia celer. Proteins placed by automatic annotation (unreviewed entries).

Sub-pathway: L-glutamate from L-proline
Step 2 of 2: L-glutamate gamma-semialdehyde dehydrogenase (EC 1.2.1.88); proline dehydrogenase (EC 1.5.5.2). Genes: putA (GCE9029_02219, A0A128F3K2)
  L-glutamate 5-semialdehyde + NAD(+) + H2O = L-glutamate + NADH + 2 H(+) [RHEA:30235]
  L-proline + a quinone = (S)-1-pyrroline-5-carboxylate + a quinol + H(+) [RHEA:23784]

Pathway: L-proline degradation into L-glutamate (amino-acid degradation) in Grimontia celer.
